Organism: Mucilaginibacter psychrotolerans. Proteins placed by automatic annotation (unreviewed entries).

Sub-pathway: glutaryl-CoA from L-lysine
Step 6 of 6: dihydrolipoyllysine-residue succinyltransferase (EC 2.3.1.61). Genes: odhB (E2R66_19955, A0A4Y8S8N3)
  N(6)-[(R)-dihydrolipoyl]-L-lysyl-[protein] + succinyl-CoA = N(6)-[(R)-S(8)-succinyldihydrolipoyl]-L-lysyl-[protein] + CoA [RHEA:15213]

Pathway: L-lysine degradation via saccharopine pathway (amino-acid degradation) in Mucilaginibacter psychrotolerans.
